Organism: Agrilus planipennis. Proteins placed by automatic annotation (unreviewed entries).

Sub-pathway: S-adenosylmethioninamine from S-adenosyl-L-methionine
Step 1 of 1: adenosylmethionine decarboxylase (EC 4.1.1.50). Genes: LOC108744102 (A0A7F5QWS3)
  S-adenosyl-L-methionine + H(+) = S-adenosyl 3-(methylsulfanyl)propylamine + CO2 [RHEA:15981]

Pathway: S-adenosylmethioninamine biosynthesis (amine and polyamine biosynthesis) in Agrilus planipennis.
